Type VI secretion system in Paenibacillus polymyxa SC2

Genome GCF_000164985.3 (Bacilli); 1 of 25 orthologous groups present.

- TssI, Type VI secretion system spike component VgrG/TssI (COG3501): PPSC2_RS29720 (WP_013368826.1, 471 aa), PPSC2_RS29740 (WP_013368830.1, 1036 aa), PPSC2_RS29995 (WP_013368884.1, 471 aa), PPSC2_RS46975 (WP_016324623.1, 872 aa), PPSC2_RS47070 (WP_013372461.1, 500 aa), PPSC2_RS47095 (WP_013372466.1, 965 aa), PPSC2_RS52655 (WP_013373578.1, 464 aa), PPSC2_RS52685 (WP_013373584.1, 961 aa)
Not found in this genome: TssA (COG3515), TssB (COG3516), TssC (COG3517), TssD (COG3157), TssE (COG3518), TssF (COG3519), TssG (COG3520), TssJ (COG3521), TssK (COG3522), TssL (COG3455), TssM (COG3523), TssN (COG6047), TssO (COG6048), Fha1 (COG3456), PAAR (COG4104), TagF (COG3913), TagJ (COG4455), TagO (COG6040), Tai4 (COG6045), Tsi6 (COG6042), Tsi6 (COG6043), TsiV (COG6046), Tae4 (COG6044), VasL (COG6041)
